Tetrahydrofolate biosynthesis in Allobosea caraganae

Class: Cofactor biosynthesis. Proteins placed by automatic annotation (unreviewed entries).

Sub-pathway: 2-amino-4-hydroxy-6-hydroxymethyl-7,8-dihydropteridine diphosphate from 7,8-dihydroneopterin triphosphate
Step 3 of 4: dihydroneopterin aldolase (EC 4.1.2.25). Genes: folB (DWE98_26605, A0A370KYI2)
  7,8-dihydroneopterin = 6-hydroxymethyl-7,8-dihydropterin + glycolaldehyde [RHEA:10540]

Sub-pathway: 7,8-dihydrofolate from 2-amino-4-hydroxy-6-hydroxymethyl-7,8-dihydropteridine diphosphate and 4-aminobenzoate
Step 1 of 2: dihydropteroate synthase (EC 2.5.1.15). Genes: folP (DWE98_26610, A0A370KYJ1)
  (7,8-dihydropterin-6-yl)methyl diphosphate + 4-aminobenzoate = 7,8-dihydropteroate + diphosphate [RHEA:19949]
Step 2 of 2: tetrahydrofolate synthase (EC 6.3.2.17). Genes: DWE98_08420 (A0A370L8Z7)
  (6S)-5,6,7,8-tetrahydrofolyl-(gamma-L-Glu)(n) + L-glutamate + ATP = (6S)-5,6,7,8-tetrahydrofolyl-(gamma-L-Glu)(n+1) + ADP + phosphate + H(+) [RHEA:10580]

Sub-pathway: 5,6,7,8-tetrahydrofolate from 7,8-dihydrofolate
Step 1 of 1: dihydrofolate reductase (EC 1.5.1.3). Genes: DWE98_00790 (A0A370LBD9)
  (6S)-5,6,7,8-tetrahydrofolate + NADP(+) = 7,8-dihydrofolate + NADPH + H(+) [RHEA:15009]

Not placed at a step:
Other members. Genes: folK (DWE98_26600, A0A370KZM0)
